# Cellular respiration > oxidative phosphorylation > ATP synthase complex > membrane MF0 subcomplex > subunit d

Organism: Actinidia chinensis
Source: MapMan bin assignment (PLAZA 5.0)

Genes assigned to this bin (3):
- Actinidia03747
- Actinidia07114
- Actinidia24078

Identifier: 2.4.6.1.4
Parent bin: Cellular respiration > oxidative phosphorylation > ATP synthase complex > membrane MF0 subcomplex
